N-acetylmuramate degradation in Carnobacterium divergens DSM 20623

Class: Amino-sugar metabolism. Proteins placed by automatic annotation (unreviewed entries).

Member: N-acetylmuramic acid 6-phosphate etherase (EC 4.2.1.126). Genes: murQ (IV74_GL001064, A0A0R2HYI7)
  N-acetyl-D-muramate 6-phosphate + H2O = N-acetyl-D-glucosamine 6-phosphate + (R)-lactate [RHEA:26410]
